Mycobactin biosynthesis in Streptomonospora alba

Class: Siderophore biosynthesis. Proteins placed by automatic annotation (unreviewed entries).

Other members. Genes: LP52_22755 (A0A0C2FCF3)
